Carbon fixation in photosynthetic organisms - Rouxiella chamberiensis
KEGG pathway rcb00710
Organism: Rouxiella chamberiensis (Prokaryotes > Bacteria > Enterobacteria > Rouxiella)
Derived from the reference map by orthology, which does not show that the pathway is active here.
Class: Metabolism > Energy metabolism

CAM (Crassulacean acid metabolism), dark (module M00168, complete in this genome)
(1) Phosphoenolpyruvate + CO2 => Oxaloacetate. Orthophosphate + Oxaloacetate <=> H2O + Phosphoenolpyruvate + CO2 (R00345, EC 4.1.1.31). Catalysed by phosphoenolpyruvate carboxylase: ppc (O1V66_16615).
(2) Oxaloacetate => (S)-Malate. (S)-Malate + NAD+ <=> Oxaloacetate + NADH + H+ (R00342, EC 1.1.1.37). Catalysed by malate dehydrogenase: mdh (O1V66_19525).

Reductive pentose phosphate cycle (Calvin cycle) (module M00165, partly present)
(1) CO2 + D-Ribulose 1,5-bisphosphate => 3-Phospho-D-glycerate. Reaction R00024. No gene is listed for this step.
(2) 3-Phospho-D-glycerate => 3-Phospho-D-glyceroyl phosphate. ATP + 3-Phospho-D-glycerate <=> ADP + 3-Phospho-D-glyceroyl phosphate (R01512, EC 2.7.2.3). Catalysed by phosphoglycerate kinase: pgk (O1V66_20755).
(3) 3-Phospho-D-glyceroyl phosphate => D-Glyceraldehyde 3-phosphate. D-Glyceraldehyde 3-phosphate + Orthophosphate + NAD+ <=> 3-Phospho-D-glyceroyl phosphate + NADH + H+ (R01061, EC 1.2.1.12). Catalysed by glyceraldehyde 3-phosphate dehydrogenase (phosphorylating): gapA (O1V66_05565).
(4) D-Glyceraldehyde 3-phosphate <=> Glycerone phosphate (R01015, EC 5.3.1.1). Catalysed by triosephosphate isomerase (TIM): tpiA (O1V66_16705), O1V66_01095.
(5) D-Glyceraldehyde 3-phosphate + Glycerone phosphate => D-Fructose 1,6-bisphosphate. Reaction R01068. No gene is listed for this step.
(6) D-Fructose 1,6-bisphosphate => D-Fructose 6-phosphate. D-Fructose 1,6-bisphosphate + H2O <=> D-Fructose 6-phosphate + Orthophosphate (R00762, EC 3.1.3.11). Catalysed by fructose-1,6-bisphosphatase II: glpX (O1V66_16690); fructose-1,6-bisphosphatase I: fbp (O1V66_19505).
(7) D-Fructose 6-phosphate + D-Glyceraldehyde 3-phosphate <=> D-Erythrose 4-phosphate + D-Xylulose 5-phosphate (R01067, EC 2.2.1.1). Catalysed by transketolase: tkt (O1V66_20745), tkt (O1V66_01070), O1V66_07745, O1V66_07750, O1V66_07995, O1V66_08000.
(8) D-Erythrose 4-phosphate + Glycerone phosphate => Sedoheptulose 1,7-bisphosphate. Reaction R01829. No gene is listed for this step.
(9) From the product of step 7: D-Erythrose 4-phosphate + D-Fructose 6-phosphate => Sedoheptulose 7-phosphate + D-Glyceraldehyde 3-phosphate. Sedoheptulose 7-phosphate + D-Glyceraldehyde 3-phosphate <=> D-Erythrose 4-phosphate + D-Fructose 6-phosphate (R08575, EC 2.2.1.2). Catalysed by transaldolase: tal (O1V66_14665), tal (O1V66_01075).
(10) From the product of step 8: Sedoheptulose 1,7-bisphosphate => Sedoheptulose 7-phosphate. Reaction R01845. No gene is listed for this step.
(11) Sedoheptulose 7-phosphate + D-Glyceraldehyde 3-phosphate <=> D-Ribose 5-phosphate + D-Xylulose 5-phosphate (R01641, EC 2.2.1.1). Catalysed by transketolase: tkt, O1V66_07745, O1V66_07750, O1V66_07995, O1V66_08000.
(12) D-Ribose 5-phosphate <=> D-Ribulose 5-phosphate (R01056, EC 5.3.1.6). Catalysed by ribose 5-phosphate isomerase A: rpiA (O1V66_20810); ribose 5-phosphate isomerase B: rpiB (O1V66_01080).
(13) From the product of step 11: D-Xylulose 5-phosphate => D-Ribulose 5-phosphate. D-Ribulose 5-phosphate <=> D-Xylulose 5-phosphate (R01529, EC 5.1.3.1). Catalysed by ribulose-phosphate 3-epimerase: rpe (O1V66_18705).
(14) D-Ribulose 5-phosphate => D-Ribulose 1,5-bisphosphate. ATP + D-Ribulose 5-phosphate <=> ADP + D-Ribulose 1,5-bisphosphate (R01523, EC 2.7.1.19). Catalysed by phosphoribulokinase: O1V66_18765.

Further reactions
- Oxaloacetate => Phosphoenolpyruvate. ATP + Oxaloacetate <=> ADP + Phosphoenolpyruvate + CO2 (R00341, EC 4.1.1.49). Catalysed by phosphoenolpyruvate carboxykinase (ATP): pckA (O1V66_18630).

Modules complete in this genome
- CAM (Crassulacean acid metabolism), dark (M00168)
